Pathway: Glycerolipid metabolism - Pseudoalteromonas piratica
KEGG pathway pseo00561
Organism: Pseudoalteromonas piratica (Prokaryotes > Bacteria > other Gammaproteobacteria > Pseudoalteromonas)
Derived from the reference map by orthology, which does not show that the pathway is active here.
Class: Metabolism > Lipid metabolism

## Reactions
- sn-Glycerol 3-phosphate => 1-Acyl-sn-glycerol 3-phosphate. sn-Glycerol 3-phosphate + Acyl-CoA <=> 1-Acyl-sn-glycerol 3-phosphate + CoA (R00851, EC 2.3.1.15). Catalysed by glycerol-3-phosphate O-acyltransferase: OM33_02380.
- 1-Acyl-sn-glycerol 3-phosphate => Phosphatidate. Phosphatidate + CoA <=> 1-Acyl-sn-glycerol 3-phosphate + Acyl-CoA (R02241, EC 2.3.1.51). Catalysed by 1-acyl-sn-glycerol-3-phosphate acyltransferase: OM33_13655.
- Acyl phosphate + sn-Glycerol 3-phosphate => 1-Acyl-sn-glycerol 3-phosphate. Acyl phosphate + sn-Glycerol 3-phosphate <=> 1-Acyl-sn-glycerol 3-phosphate + Orthophosphate (R12241, EC 2.3.1.275). Catalysed by acyl phosphate:glycerol-3-phosphate acyltransferase: OM33_05675.
- 1,2-Diacyl-sn-glycerol => Phosphatidate. ATP + 1,2-Diacyl-sn-glycerol <=> ADP + Phosphatidate (R02240, EC 2.7.1.107). Catalysed by diacylglycerol kinase (ATP): OM33_00685.
